Pathway: Cornified envelope formation - Archangium violaceum
KEGG pathway avm04382
Organism: Archangium violaceum (Prokaryotes > Bacteria > Myxococcota > Archangium)
Projected from a reference pathway through KEGG orthologs, so not all of it need apply to this organism.
Class: Organismal Systems > Development and regeneration

## Genes
* JQX13_41395: aminotransferase class I/II-fold pyridoxal phosphate-dependent enzyme [K00654; EC 2.3.1.50]
* JQX13_41470: SDR family oxidoreductase [K04708; EC 1.1.1.102]
* JQX13_47990: RICIN domain-containing protein [K01201; EC 3.2.1.45]
* JQX13_34075: aromatic amino acid lyase [K01745; EC 4.3.1.3]
* hutH (JQX13_38355): histidine ammonia-lyase [K01745; EC 4.3.1.3]
